Cytoskeleton organisation > microfilament network > actin-membrane compartment interaction > NET-type actin-membrane nexus protein families > actin-binding protein (NET4)
Lotus japonicus, MapMan bin assignment (MapMan store resource 543)

Identifier: 20.2.5.1.4
Parent bin: Cytoskeleton organisation > microfilament network > actin-membrane compartment interaction > NET-type actin-membrane nexus protein families

Genes assigned to this bin (2):
- lotjagi1g1v0305100
- lotjagi1g1v0105700
